# Protein homeostasis > ubiquitin-proteasome system

Organism: Marchantia polymorpha
Source: MapMan bin assignment (MapMan store resource 538)

Protein homeostasis > ubiquitin-proteasome system > N-degron pathways (21):
- mapoly0002s0227
- mapoly0002s0237
- mapoly0005s0175
- mapoly0008s0153
- mapoly0028s0043
- mapoly0028s0055
- mapoly0028s0083
- mapoly0038s0068
- mapoly0050s0129
- mapoly0056s0045
- mapoly0062s0037
- mapoly0067s0057
- mapoly0070s0038
- mapoly0082s0015
- mapoly0087s0073
- mapoly0093s0006
- mapoly0123s0014
- mapoly0143s0037
- mapoly0151s0035
- mapoly0161s0018
- mapoly0179s0020

Protein homeostasis > ubiquitin-proteasome system > ubiquitin-fold protein conjugation (174):
mapoly0139s0018, mapoly0092s0051, mapoly0014s0078, mapoly0037s0107, mapoly0006s0066, mapoly0021s0149, mapoly0035s0133, mapoly0116s0006, mapoly0031s0068, mapoly0021s0088, mapoly0064s0092, mapoly0119s0054, mapoly0106s0038, mapoly0133s0039, mapoly0073s0013, mapoly0074s0046, mapoly0002s0227, mapoly0061s0046, mapoly0082s0047, mapoly0028s0069, mapoly0066s0083, mapoly0063s0084, mapoly0028s0067, mapoly0059s0079, mapoly0065s0003,
mapoly0001s0486, mapoly0008s0036, mapoly0140s0005, mapoly0021s0064, mapoly0028s0070, mapoly0015s0126, mapoly0012s0104, mapoly0037s0051, mapoly0008s0154, mapoly0106s0019, mapoly0054s0064, mapoly0013s0075, mapoly0170s0034, mapolyy_b0002, mapoly0151s0035, mapoly0011s0187, mapoly0004s0051, mapoly0051s0064, mapoly0031s0114, mapoly0112s0013, mapoly0064s0045, mapoly0103s0047, mapoly0036s0010, mapoly0026s0081, mapoly0159s0011,
mapoly0143s0030, mapoly0124s0022, mapoly0021s0025, mapoly0118s0020, mapoly0064s0101, mapoly0006s0136, mapoly0014s0053, mapoly0149s0027, mapoly0100s0059, mapoly0046s0024, mapoly0007s0036, mapoly0043s0127, mapoly0096s0048, mapoly0142s0022, mapoly0007s0290, mapoly0065s0060, mapoly0014s0075, mapoly0004s0131, mapoly0070s0081, mapoly0067s0019, mapoly0002s0200, mapoly0046s0020, mapoly0003s0292, mapoly0117s0002, mapoly0003s0116,
mapoly0009s0167, mapoly0060s0062, mapoly0161s0018, mapoly0032s0081, mapoly0077s0013, mapoly0051s0067, mapoly0252s0001, mapoly0023s0151, mapoly0002s0161, mapoly0187s0012, mapoly0002s0144, mapoly0001s0138, mapoly0114s0022, mapoly0004s0157, mapoly0146s0008, mapoly0029s0003, mapoly0042s0028, mapoly0024s0072, mapoly0007s0143, mapoly0127s0049, mapoly0062s0003, mapoly0074s0071, mapoly3064s0001, mapoly0002s0236, mapoly0088s0080,
mapoly0148s0018, mapoly0001s0307, mapoly0057s0068, mapolyy_a0053, mapoly0141s0003, mapoly0086s0017, mapoly0038s0100, mapoly0065s0055, mapoly0005s0266, mapoly0036s0132, mapoly0058s0118, mapolyy_a0004, mapoly0013s0107, mapoly0066s0041, mapoly0088s0076, mapoly0122s0005, mapoly0093s0076, mapoly0008s0157, mapoly0034s0106, mapoly0039s0011, mapoly0113s0005, mapoly0111s0008, mapoly0005s0095, mapoly0044s0131, mapoly0003s0037,
mapoly0059s0051, mapoly0137s0025, mapoly0136s0015, mapoly0065s0096, mapoly0115s0056, mapoly0094s0010, mapoly0081s0039, mapoly0008s0153, mapoly0001s0353, mapoly0037s0024, mapoly0080s0026, mapoly0106s0017, mapoly0030s0130, mapoly0080s0025, mapoly0019s0159, mapoly0006s0173, mapoly0018s0021, mapoly0020s0160, mapoly0111s0022, mapoly0005s0094, mapoly0010s0090, mapoly0041s0074, mapoly0090s0059, mapoly0079s0072, mapoly0140s0024,
mapoly0058s0120, mapoly0009s0069, mapoly0170s0038, mapoly0163s0010, mapoly0044s0014, mapoly0034s0121, mapoly0010s0173, mapoly0007s0013, mapoly0160s0017, mapoly0117s0025, mapoly0010s0070, mapoly0115s0019, mapoly0151s0012, mapoly0004s0029, mapoly0151s0032, mapoly0115s0013, mapoly0013s0077, mapoly0011s0201, mapoly0058s0100, mapoly0006s0194, mapoly0086s0036, mapoly0003s0114, mapoly0259s0001, mapoly0148s0003

Protein homeostasis > ubiquitin-proteasome system > ubiquitin-fold protein deconjugation (35):
mapoly0003s0311, mapoly0004s0060, mapoly0004s0129, mapoly0004s0201, mapoly0004s0252, mapoly0004s0306, mapoly0005s0216, mapoly0005s0248, mapoly0006s0112, mapoly0008s0182, mapoly0009s0037, mapoly0010s0017, mapoly0012s0095, mapoly0015s0043, mapoly0015s0108, mapoly0021s0012, mapoly0021s0071, mapoly0025s0054, mapoly0033s0017, mapoly0035s0029, mapoly0036s0096, mapoly0036s0154, mapoly0041s0006, mapoly0048s0067, mapoly0051s0047,
mapoly0053s0037, mapoly0063s0071, mapoly0070s0050, mapoly0071s0122, mapoly0072s0034, mapoly0072s0095, mapoly0105s0022, mapoly0123s0038, mapoly0134s0030, mapoly0151s0043

Protein homeostasis > ubiquitin-proteasome system > membrane-associated protein degradation (28):
mapoly0001s0157, mapoly0001s0291, mapoly0002s0249, mapoly0002s0308, mapoly0005s0248, mapoly0006s0223, mapoly0009s0167, mapoly0015s0157, mapoly0020s0022, mapoly0021s0092, mapoly0023s0134, mapoly0026s0136, mapoly0029s0002, mapoly0030s0110, mapoly0052s0078, mapoly0065s0073, mapoly0075s0067, mapoly0076s0086, mapoly0078s0021, mapoly0091s0055, mapoly0093s0082, mapoly0096s0020, mapoly0101s0027, mapoly0101s0042, mapoly0115s0013,
mapoly0115s0025, mapoly0131s0025, mapoly0149s0015

Protein homeostasis > ubiquitin-proteasome system > 26S proteasome (45):
- mapoly0001s0009
- mapoly0001s0018
- mapoly0001s0139
- mapoly0003s0072
- mapoly0004s0033
- mapoly0005s0052
- mapoly0005s0178
- mapoly0005s0179
- mapoly0005s0254
- mapoly0006s0307
- mapoly0008s0026
- mapoly0008s0082
- mapoly0008s0139
- mapoly0008s0273
- mapoly0009s0112
- mapoly0009s0155
- mapoly0009s0221
- mapoly0011s0124
- mapoly0013s0005
- mapoly0014s0216
- mapoly0015s0013
- mapoly0016s0041
- mapoly0019s0015
- mapoly0021s0070
- mapoly0021s0078
- mapoly0031s0139
- mapoly0034s0048
- mapoly0044s0041
- mapoly0052s0023
- mapoly0053s0095
- mapoly0069s0005
- mapoly0071s0017
- mapoly0071s0029
- mapoly0073s0035
- mapoly0073s0081
- mapoly0080s0084
- mapoly0083s0033
- mapoly0084s0054
- mapoly0085s0078
- mapoly0136s0010
- mapoly0138s0042
- mapoly0170s0030
- mapoly0173s0007
- mapoly0182s0010
- mapoly0197s0012

Identifier: 19.2
Parent bin: Protein homeostasis
Child terms with annotated genes: Protein homeostasis > ubiquitin-proteasome system > N-degron pathways (21); Protein homeostasis > ubiquitin-proteasome system > ubiquitin-fold protein conjugation (174); Protein homeostasis > ubiquitin-proteasome system > ubiquitin-fold protein deconjugation (35); Protein homeostasis > ubiquitin-proteasome system > membrane-associated protein degradation (28); Protein homeostasis > ubiquitin-proteasome system > 26S proteasome (45)
